Downstream signal transduction

Organism: Drosophila melanogaster
Source: Reactome R-DME-186763

Inferred computationally, by protein orthology, from the curated human pathway; names of forms and residue numbers follow that pathway's proteins.

References, PMID: 10508235, 1374684, 9739761

Parent pathway: Signaling by PDGF

Steps, following the curated links (steps without a link are placed after those that make their inputs):

1. PLC-gamma binds to the active receptor
sl(2-1290) + PDGF:Phospho-PDGF receptor dimer => PDGF:Phospho-PDGF receptor dimer:PLC-gamma
Location: plasma membrane
Where:
  PDGF:Phospho-PDGF receptor dimer = complex of Phospho- PDGF receptor dimer, Active PDGF dimers (AA, AB, BB)
  Phospho- PDGF receptor dimer = any of Phospho-alpha receptor homodimer, Phospho-alpha-Phospho-beta receptor heterodimer, Phospho-beta receptor homodimer
  Phospho-alpha receptor homodimer = complex of 2 p-11Y-PDGFRA (Pvr)
  p-11Y-PDGFRA (Pvr): with O4'-phospho-L-tyrosine at 1018, O4'-phospho-L-tyrosine at 572, O4'-phospho-L-tyrosine at 574, O4'-phospho-L-tyrosine at 720, O4'-phospho-L-tyrosine at 731, O4'-phospho-L-tyrosine at 742, O4'-phospho-L-tyrosine at 754, O4'-phospho-L-tyrosine at 762, O4'-phospho-L-tyrosine at 768, O4'-phospho-L-tyrosine at 988, O4'-phospho-L-tyrosine at 849
  Phospho-alpha-Phospho-beta receptor heterodimer = complex of p-11Y-PDGFRA (Pvr), p-12Y-PDGFRB (Pvr)
  p-12Y-PDGFRB (Pvr): with O4'-phospho-L-tyrosine at 1009, O4'-phospho-L-tyrosine at 1021, O4'-phospho-L-tyrosine at 579, O4'-phospho-L-tyrosine at 581, O4'-phospho-L-tyrosine at 716, O4'-phospho-L-tyrosine at 740, O4'-phospho-L-tyrosine at 751, O4'-phospho-L-tyrosine at 763, O4'-phospho-L-tyrosine at 771, O4'-phospho-L-tyrosine at 775, O4'-phospho-L-tyrosine at 778, O4'-phospho-L-tyrosine at 857
  Phospho-beta receptor homodimer = complex of 2 p-12Y-PDGFRB (Pvr)
  Active PDGF dimers (AA, AB, BB) = any of active PDGF-AA dimer, active PDGF-BB dimer, PDGF A/B heterodimer
  active PDGF-AA dimer = complex of 2 Pvf1(87-211)
  active PDGF-BB dimer = complex of 2 Pvf1(82-190)
  PDGF A/B heterodimer = complex of Pvf1(87-196), Pvf1(82-190)
  PDGF:Phospho-PDGF receptor dimer:PLC-gamma = complex of sl(2-1290), PDGF:Phospho-PDGF receptor dimer
References, PMID: 1396585, 9739761, 8443409
Follows, from another pathway: Autophosphorylation of PDGF beta receptors (in Signaling by PDGF); Autophosphorylation of PDGF alpha receptors (in Signaling by PDGF); Autophosphorylation of PDGF alpha/beta receptors (in Signaling by PDGF)
Next: step 2

2. Phosphorylation of PLCgamma by PDGFR
4 ATP [cytosol] + PDGF:Phospho-PDGF receptor dimer:PLC-gamma [plasma membrane] => 4 ADP [cytosol] + PDGF:p-PDGFR dimer:p-PLCgamma [plasma membrane]
Catalyst: PDGF:Phospho-PDGF receptor dimer:PLC-gamma [plasma membrane], protein tyrosine kinase activity (EC 2.7.10.2)
Where:
  PDGF:p-PDGFR dimer:p-PLCgamma = complex of PDGF:Phospho-PDGF receptor dimer, phospho-sl(2-1290) {O4'-phospho-L-tyrosine at 472, O4'-phospho-L-tyrosine at 771, O4'-phospho-L-tyrosine at 783, O4'-phospho-L-tyrosine at 1253}
References, PMID: 2472219, 10579907
Next: step 3

3. Activated PLC gamma dissociates from the PDGF receptor
PDGF:p-PDGFR dimer:p-PLCgamma => PDGF:Phospho-PDGF receptor dimer + phospho-sl(2-1290) {O4'-phospho-L-tyrosine at 472, O4'-phospho-L-tyrosine at 771, O4'-phospho-L-tyrosine at 783, O4'-phospho-L-tyrosine at 1253}
Location: plasma membrane
References, PMID: 10579907

4. PI3-kinase binds to the active receptor
PI3K [cytosol] + PDGF:Phospho-PDGF receptor dimer [plasma membrane] => PDGF:Phospho-PDGF receptor dimer:PI3K [plasma membrane]
Where:
  PI3K = complex of Pi3K92E(1-1070), Pi3K21B(1-724)
  PDGF:Phospho-PDGF receptor dimer:PI3K = complex of PI3K, PDGF:Phospho-PDGF receptor dimer
References, PMID: 2466336, 1374684, 9739761
Follows, from another pathway: Autophosphorylation of PDGF beta receptors (in Signaling by PDGF); Autophosphorylation of PDGF alpha receptors (in Signaling by PDGF); Autophosphorylation of PDGF alpha/beta receptors (in Signaling by PDGF)
Next: step 5
Leads on, in another pathway, to: PI3K phosphorylates PIP2 to PIP3 (in PI3K/AKT Signaling)

5. PI3K catalyses the phosphorylation of PIP2 to PIP3
PIP2 [plasma membrane] + ATP [cytosol] => ADP [cytosol] + PIP3 [plasma membrane]
Catalyst: PDGF:Phospho-PDGF receptor dimer:PI3K [plasma membrane], 1-phosphatidylinositol-4,5-bisphosphate 3-kinase activity (EC 2.7.1.153)
Where:
  PIP2 = 1-phosphatidyl-1D-myo-inositol 4,5-bisphosphate(5-)
  PIP3 = 1-phosphatidyl-1D-myo-inositol 3,4,5-trisphosphate(7-)
References, PMID: 2466336, 9739761

6. GRB2:SOS1 complex binds to the active receptor
GRB2-1:SOS1 [cytosol] + PDGF:Phospho-PDGF receptor dimer [plasma membrane] => PDGF:Phospho-PDGF receptor dimer:Grb2:Sos1 [plasma membrane]
Where:
  GRB2-1:SOS1 = complex of drk(1-217), Sos
  PDGF:Phospho-PDGF receptor dimer:Grb2:Sos1 = complex of GRB2-1:SOS1, PDGF:Phospho-PDGF receptor dimer
References, PMID: 8388543, 7935391, 9739761
Follows, from another pathway: Autophosphorylation of PDGF beta receptors (in Signaling by PDGF); Autophosphorylation of PDGF alpha receptors (in Signaling by PDGF); Autophosphorylation of PDGF alpha/beta receptors (in Signaling by PDGF)
Next: step 7
Leads on, in another pathway, to: RAS GEFs promote RAS nucleotide exchange (in RAF/MAP kinase cascade)

7. SOS-mediated nucleotide exchange on RAS (PDGF receptor:GRB2:SOS)
p21 RAS:GDP [plasma membrane] + GTP [cytosol] => p21 RAS:GTP [plasma membrane] + GDP [cytosol]
Catalyst: PDGF:Phospho-PDGF receptor dimer:Grb2:Sos1 [plasma membrane], guanyl-nucleotide exchange factor activity (active unit: Sos)
Where:
  p21 RAS:GDP = complex of mature p21 RAS, GDP
  mature p21 RAS = any of S-Farn-Me-PalmS KRAS4A (Ras85D), S-Farn-Me PalmS NRAS (Ras85D), S-Farn-Me-2xPalmS HRAS (Ras85D), S-Farn-Me KRAS4B (Ras85D)
  S-Farn-Me-PalmS KRAS4A (Ras85D): with S-farnesyl-L-cysteine methyl ester at 186, S-palmitoyl-L-cysteine at 180
  S-Farn-Me PalmS NRAS (Ras85D): with S-farnesyl-L-cysteine methyl ester at 186, S-palmitoyl-L-cysteine at 181
  S-Farn-Me-2xPalmS HRAS (Ras85D): with S-farnesyl-L-cysteine methyl ester at 186, S-palmitoyl-L-cysteine at 181, S-palmitoyl-L-cysteine at 184
  S-Farn-Me KRAS4B (Ras85D): with S-farnesyl-L-cysteine methyl ester at 185
  p21 RAS:GTP = complex of mature p21 RAS, GTP
References, PMID: 8388543, 9739761

8. Crk binds to the active PDGF receptor
Crk [cytosol] + PDGF:Phospho-PDGF receptor dimer [plasma membrane] => PDGF:Phospho-PDGF receptor dimer:Crk [plasma membrane]
Where:
  PDGF:Phospho-PDGF receptor dimer:Crk = complex of Crk, PDGF:Phospho-PDGF receptor dimer
References, PMID: 10508235, 9739761, 9546424
Follows, from another pathway: Autophosphorylation of PDGF beta receptors (in Signaling by PDGF); Autophosphorylation of PDGF alpha receptors (in Signaling by PDGF); Autophosphorylation of PDGF alpha/beta receptors (in Signaling by PDGF)
Next: step 9

9. p130Cas and C3G bind PDGFR bound Crk
p130CAS [cytosol] + PDGF:Phospho-PDGF receptor dimer:Crk [plasma membrane] + C3G [cytosol] => PDGF:Phospho-PDGF receptor dimer:Crk:p130Cas:C3G [plasma membrane]
Where:
  PDGF:Phospho-PDGF receptor dimer:Crk:p130Cas:C3G = complex of p130CAS, PDGF:Phospho-PDGF receptor dimer:Crk, C3G
References, PMID: 9739761, 9546424

10. Nck binds to the active PDGF receptor
NCK1,NCK2 [cytosol] + PDGF:Phospho-PDGF receptor dimer [plasma membrane] => PDGF:Phospho-PDGFR receptor dimer:Nck [plasma membrane]
Where:
  NCK1,NCK2 = any of Q9VPU1(1-377), Q9VPU1(1-380)
  PDGF:Phospho-PDGFR receptor dimer:Nck = complex of NCK1,NCK2, PDGF:Phospho-PDGF receptor dimer
References, PMID: 10508235, 9739761, 7692233
Follows, from another pathway: Autophosphorylation of PDGF beta receptors (in Signaling by PDGF); Autophosphorylation of PDGF alpha receptors (in Signaling by PDGF); Autophosphorylation of PDGF alpha/beta receptors (in Signaling by PDGF)

11. STAT binds to the active receptor
PDGF:Phospho-PDGF receptor dimer [plasma membrane] + Stat92E(2-770) [cytosol] => PDGF:phospho-PDGF receptor dimer:STAT [plasma membrane]
Where:
  PDGF:phospho-PDGF receptor dimer:STAT = complex of PDGF:Phospho-PDGF receptor dimer, Stat92E(2-770)
References, PMID: 8657151, 9739761, 9484840
Follows, from another pathway: Autophosphorylation of PDGF beta receptors (in Signaling by PDGF); Autophosphorylation of PDGF alpha receptors (in Signaling by PDGF); Autophosphorylation of PDGF alpha/beta receptors (in Signaling by PDGF)

12. Activation of Src
ATP [cytosol] + PDGF:Phospho-PDGF receptor dimer:MyrG-SRC [plasma membrane] => ADP [cytosol] + PDGF:Phospho-PDGF receptor dimer:MyrG-p-Y419-SRC [plasma membrane]
Catalyst: PDGF:Phospho-PDGF receptor dimer:MyrG-SRC [plasma membrane], protein tyrosine kinase activity (EC 2.7.10.2)
Where:
  PDGF:Phospho-PDGF receptor dimer:MyrG-SRC = complex of Ghost homologue of MyrG-SRC, PDGF:Phospho-PDGF receptor dimer
  PDGF:Phospho-PDGF receptor dimer:MyrG-p-Y419-SRC = complex of Ghost homologue of MyrG-p-Y419-SRC, Phospho- PDGF receptor dimer, Active PDGF dimers (AA, AB, BB)
References, PMID: 8647855, 9739761

13. GAP binds to PDGF-beta receptors only
vap [cytosol] + Phospho PDGF beta receptor: PDGF chain B homodimer [plasma membrane] => Phospho-beta receptor homodimer:GAP [plasma membrane]
Where:
  Phospho PDGF beta receptor: PDGF chain B homodimer = complex of active PDGF-BB dimer, Phospho-beta receptor homodimer
  Phospho-beta receptor homodimer:GAP = complex of vap, Phospho PDGF beta receptor: PDGF chain B homodimer
References, PMID: 9739761, 1375321, 1314164
Follows, from another pathway: Autophosphorylation of PDGF beta receptors (in Signaling by PDGF)

Participating genes (14): C3G, Crk, Pi3K21B, Pi3K92E, Pvf1, Pvr, Q9VPU1, Ras85D, Sos, Stat92E, drk, p130CAS, sl, vap